Organism: Polaribacter butkevichii. Proteins placed by automatic annotation (unreviewed entries).

Sub-pathway: 2-oxobutanoate from L-threonine
Step 1 of 1: threonine ammonia-lyase (EC 4.3.1.19). Genes: ilvA (BTO14_10695, A0A2P6C6I3)
  L-threonine = 2-oxobutanoate + NH4(+) [RHEA:22108]

Sub-pathway: L-isoleucine from 2-oxobutanoate
Step 1 of 4: acetolactate synthase (EC 2.2.1.6). Genes: BTO14_10710 (A0A2P6C6H6), BTO14_10705 (A0A2P6C6J8)
  2 pyruvate + H(+) = (2S)-2-acetolactate + CO2 [RHEA:25249]
Step 3 of 4: dihydroxy-acid dehydratase (EC 4.2.1.9). Genes: ilvD (BTO14_10715, A0A2P6C6J6)
  (2R,3R)-2,3-dihydroxy-3-methylpentanoate = (S)-3-methyl-2-oxopentanoate + H2O [RHEA:27694]
  (2R)-2,3-dihydroxy-3-methylbutanoate = 3-methyl-2-oxobutanoate + H2O [RHEA:24809]
Step 4 of 4: branched-chain-amino-acid transaminase (EC 2.6.1.42). Genes: BTO14_10445 (A0A2P6C6E0)
  L-valine + 2-oxoglutarate = 3-methyl-2-oxobutanoate + L-glutamate [RHEA:24813]
  L-leucine + 2-oxoglutarate = 4-methyl-2-oxopentanoate + L-glutamate [RHEA:18321]
  L-isoleucine + 2-oxoglutarate = (S)-3-methyl-2-oxopentanoate + L-glutamate [RHEA:24801]

Not placed at a step:
Other members. Genes: BTO14_10700 (A0A2P6C6H2)

Pathway: L-isoleucine biosynthesis (amino-acid biosynthesis) in Polaribacter butkevichii.
